One subsystem of EMBL GEMs Sagittula stellata E 37, a genome-scale metabolic model of Sagittula stellata E 37: 14 reactions and 16 genes.
The model file names no subsystems; reactions are grouped by the subsystem or pathway that their identifiers have in BiGG, VMH, KEGG or MetaCyc, so a group may be only a fragment of its pathway.

1. Homoserine O trans acetylase, EC 2.3.1.31
   Acetyl-CoA + L-Homoserine ⇌ CoA + O Acetyl L homoserine  (cytosol)
   Genes: WP_005856258.1 or WP_005857751.1 or WP_005859596.1

2. O acetylhomoserine  thiol  lyase, EC 2.5.1.49
   Hydrogen sulfide + O Acetyl L homoserine → Acetate + H+ + L-Homocysteine  (cytosol)
   Genes: WP_005856258.1

3. Adenosylhomocysteinase, EC 3.3.1.1
   S-Adenosyl-L-homocysteine + H2O ⇌ Adenosine + L-Homocysteine  (cytosol)
   Genes: WP_005864083.1

4. Homocysteine S-methyltransferase, EC 2.1.1.10
   S-Adenosyl-L-methionine + L-Homocysteine → S-Adenosyl-L-homocysteine + H+ + L-Methionine  (cytosol)
   Genes: WP_005859086.1

5. Methionine adenosyltransferase, EC 2.5.1.6
   ATP + H2O + L-Methionine → S-Adenosyl-L-methionine + Phosphate + Diphosphate  (cytosol)
   Genes: WP_005860094.1

6. Methionine oxidation (spontaneous)
   Hydrogen peroxide + L-Methionine → H2O + L-Methionine Sulfoxide  (cytosol)
   Genes: none (spontaneous)

7. L-methionine-S-oxide reductase, EC 1.8.4.14
   L-Methionine Sulfoxide + Reduced thioredoxin → H2O + L-Methionine + Oxidized thioredoxin  (cytosol)
   Genes: WP_005860002.1 or WP_005860006.1

8. Methionine oxidation 2 (spontaneous)
   Hydrogen peroxide + L-Methionine → H2O + L-methionine-R-sulfoxide  (cytosol)
   Genes: none (spontaneous)

9. L-methionine-R-sulfoxide reductase, EC 1.8.4.14
   L-methionine-R-sulfoxide + Reduced thioredoxin → H2O + L-Methionine + Oxidized thioredoxin  (cytosol)
   Genes: WP_005860006.1 or (WP_005860209.1 and WP_005864316.1) or (WP_005864060.1 and WP_005864316.1)

10. Methionine synthase, EC 2.1.1.13
   5-Methyltetrahydrofolate + L-Homocysteine → H+ + L-Methionine + 5,6,7,8-Tetrahydrofolate  (cytosol)
   Genes: WP_005858030.1 or WP_040604826.1

11. Homoserine O-succinyltransferase, EC 2.3.1.46
   L-Homoserine + Succinyl-CoA → CoA + O-Succinyl-L-homoserine  (cytosol)
   Genes: WP_005857751.1

12. O-succinylhomoserine lyase (L-cysteine), EC 2.5.1.48
   L-Cysteine + O-Succinyl-L-homoserine → L-Cystathionine + H+ + Succinate  (cytosol)
   Genes: WP_005856258.1

13. Cystathionine b-lyase, EC 4.4.1.8
   L-Cystathionine + H2O → L-Homocysteine + Ammonium + Pyruvate  (cytosol)
   Genes: WP_005855482.1 or WP_005856258.1 or WP_005860738.1 or WP_005861769.1

14. O-succinylhomoserine lyase (H2S), EC 2.5.1.48
   Hydrogen sulfide + O-Succinyl-L-homoserine → H+ + L-Homocysteine + Succinate  (cytosol)
   Genes: WP_005856258.1

Subsystem: Methionine Metabolism